# Pantothenate and CoA biosynthesis - Enterovibrio litoreus
KEGG pathway elit00770
Organism: Enterovibrio litoreus (Prokaryotes > Bacteria > other Gammaproteobacteria > Enterovibrio)
Derived from the reference map by orthology, which does not show that the pathway is active here.
Only part of this genome's gene assignments is listed here.
Class: Metabolism > Metabolism of cofactors and vitamins

[Reactions]
- 3-Methyl-2-oxobutanoic acid => 2-Dehydropantoate. 5,10-Methylenetetrahydrofolate + 3-Methyl-2-oxobutanoic acid + H2O <=> Tetrahydrofolate + 2-Dehydropantoate (R01226, EC 2.1.2.11). Catalysed by 3-methyl-2-oxobutanoate hydroxymethyltransferase: panB (AB8599_13520).
- Pantetheine 4'-phosphate <=> Dephospho-CoA. ATP + Pantetheine 4'-phosphate <=> Diphosphate + Dephospho-CoA (R03035, EC 2.7.7.3). Catalysed by pantetheine-phosphate adenylyltransferase: coaD (AB8599_15015).
- L-Aspartate => beta-Alanine. L-Aspartate <=> beta-Alanine + CO2 (R00489, EC 4.1.1.11). Catalysed by aspartate 1-decarboxylase: panP (AB8599_08140).
- (R)-Pantoate + beta-Alanine => Pantothenate. ATP + (R)-Pantoate + beta-Alanine <=> AMP + Diphosphate + Pantothenate (R02473, EC 6.3.2.1). Catalysed by pantoate--beta-alanine ligase: panC (AB8599_13525).
- Pantothenate => D-4'-Phosphopantothenate. ATP + Pantothenate <=> ADP + D-4'-Phosphopantothenate (R03018, EC 2.7.1.33). Catalysed by type I pantothenate kinase: coaA (AB8599_00670).
- Pantetheine 4'-phosphate <=> Dephospho-CoA. Dephospho-CoA + H2O <=> Pantetheine 4'-phosphate + AMP (R03036, EC 3.6.1.9). Catalysed by nucleoside triphosphate diphosphatase: mazG (AB8599_13015).
- CoA + Apo-[acyl-carrier protein] => Acyl-carrier protein + Adenosine 3',5'-bisphosphate. CoA + Apo-[acyl-carrier protein] <=> Adenosine 3',5'-bisphosphate + Acyl-carrier protein (R01625, EC 2.7.8.7). Catalysed by holo-[acyl-carrier protein] synthase: acpS (AB8599_13135).
- Pyruvate => (S)-2-Acetolactate. (S)-2-Acetolactate + CO2 <=> 2 Pyruvate (R00226, EC 2.2.1.6). Catalysed by acetolactate synthase I/III small subunit: ilvN (AB8599_01770); acetolactate synthase II small subunit: ilvM (AB8599_15690).
- (S)-2-Acetolactate => (R)-2,3-Dihydroxy-3-methylbutanoate. (R)-2,3-Dihydroxy-3-methylbutanoate + NADP+ <=> (S)-2-Acetolactate + NADPH + H+ (R04439, EC 1.1.1.86). Catalysed by ketol-acid reductoisomerase: ilvC (AB8599_15525).
- Pantetheine => Pantetheine 4'-phosphate. ATP + Pantetheine <=> ADP + Pantetheine 4'-phosphate (R02971, EC 2.7.1.33). Catalysed by type I pantothenate kinase: coaA.
- N-((R)-Pantothenoyl)-L-cysteine => (R)-4'-Phosphopantothenoyl-L-cysteine. ATP + N-((R)-Pantothenoyl)-L-cysteine <=> ADP + (R)-4'-Phosphopantothenoyl-L-cysteine (R04391, EC 2.7.1.33). Catalysed by type I pantothenate kinase: coaA.

[Modules complete in this genome]
- Coenzyme A biosynthesis, pantothenate => CoA (M00120)
